# Oxidative phosphorylation - Falsihalocynthiibacter arcticus
KEGG pathway hat00190
Organism: Falsihalocynthiibacter arcticus (Prokaryotes > Bacteria > Alphaproteobacteria > Falsihalocynthiibacter)
Projected from a reference pathway through KEGG orthologs, so not all of it need apply to this organism.
Only part of this genome's gene assignments is listed here.
Class: Metabolism > Energy metabolism

Reactions:
* Ubiquinone + NADH + H+ => Ubiquinol + NAD+. Ubiquinone + NADH + H+ + 4 H+ <=> Ubiquinol + NAD+ + 4 H+ (R11945, EC 7.1.1.2). Catalysed by NADH-quinone oxidoreductase subunit A: RC74_19905; NADH-quinone oxidoreductase subunit B: RC74_19900; NADH-quinone oxidoreductase subunit F: RC74_19865; NADH-quinone oxidoreductase subunit H: RC74_19850; NADH-quinone oxidoreductase subunit N: RC74_19820.

Other genes on the map:
* RC74_08690: cytochrome oxidase [K00407]
* RC74_12600: ubiquinol oxidase subunit II [K00426; EC 7.1.1.7]
* RC74_00655: RNA degradosome polyphosphate kinase [K00937; EC 2.7.4.1]
* RC74_03785: ATP F0F1 synthase subunit B' [K02109]
* RC74_01210: ATP synthase subunit epsilon [K02114]
* RC74_01220: F0F1 ATP synthase subunit gamma [K02115]
* RC74_11235: ATP synthase subunit gamma [K02115]
* RC74_02440: cytochrome C oxidase assembly protein [K02258]
* RC74_16935: polyphosphate kinase [K22468; EC 2.7.4.34]

Modules complete in this genome:
* NADH:quinone oxidoreductase, prokaryotes (M00144)
* F-type ATPase, prokaryotes and chloroplasts (M00157)
